CTP biosynthesis via de novo pathway in Siccibacter turicensis

Class: Pyrimidine metabolism. Proteins placed by automatic annotation (unreviewed entries).

Sub-pathway: UDP from UMP (UMPK route)
Step 1 of 1: UMP kinase (EC 2.7.4.22). Genes: pyrH (C7G83_15415, A0A2P8VHE4)
  UMP + ATP = UDP + ADP [RHEA:24400]

Sub-pathway: CTP from UDP
Step 2 of 2: CTP synthase (glutamine hydrolyzing) (EC 6.3.4.2). Genes: C7G83_03765 (A0A2P8VQN0)
  UTP + L-glutamine + ATP + H2O = CTP + L-glutamate + ADP + phosphate + 2 H(+) [RHEA:26426]
Step 2 of 2: CTP synthase (glutamine hydrolyzing) (EC 6.3.4.2). Genes: pyrG (C7G83_04665, A0A2P8VM69)
  UTP + L-glutamine + ATP + H2O = CTP + L-glutamate + ADP + phosphate + 2 H(+) [RHEA:26426]
  L-glutamine + H2O = L-glutamate + NH4(+) [RHEA:15889]
  UTP + NH4(+) + ATP = CTP + ADP + phosphate + 2 H(+) [RHEA:16597]
